A KEGG organism pathway
Organism: Bombella sp. ESL0368 (Prokaryotes > Bacteria > Alphaproteobacteria > Bombella)
Projected from a reference pathway through KEGG orthologs, so not all of it need apply to this organism.

## Reaction sequence 1
1) L-Aspartate => 4-Phospho-L-aspartate. ATP + L-Aspartate <=> ADP + 4-Phospho-L-aspartate (R00480, EC 2.7.2.4). Catalysed by aspartate kinase: GN304_05235.
2) 4-Phospho-L-aspartate => L-Aspartate 4-semialdehyde. L-Aspartate 4-semialdehyde + Orthophosphate + NADP+ <=> 4-Phospho-L-aspartate + NADPH + H+ (R02291, EC 1.2.1.11). Catalysed by aspartate-semialdehyde dehydrogenase: GN304_01295.
3) L-Aspartate 4-semialdehyde => (2S,4S)-4-Hydroxy-2,3,4,5-tetrahydrodipicolinate. L-Aspartate 4-semialdehyde + Pyruvate <=> (2S,4S)-4-Hydroxy-2,3,4,5-tetrahydrodipicolinate + H2O (R10147, EC 4.3.3.7). Catalysed by 4-hydroxy-tetrahydrodipicolinate synthase: GN304_08260, GN304_03890.
4) (2S,4S)-4-Hydroxy-2,3,4,5-tetrahydrodipicolinate => 2,3,4,5-Tetrahydrodipicolinate. 2,3,4,5-Tetrahydrodipicolinate + NAD+ + H2O <=> (2S,4S)-4-Hydroxy-2,3,4,5-tetrahydrodipicolinate + NADH + H+ (R04198, EC 1.17.1.8). Catalysed by 4-hydroxy-tetrahydrodipicolinate reductase: GN304_01345. Alternatively: 2,3,4,5-Tetrahydrodipicolinate + NADP+ + H2O <=> (2S,4S)-4-Hydroxy-2,3,4,5-tetrahydrodipicolinate + NADPH + H+ (R04199, EC 1.17.1.8). Catalysed by 4-hydroxy-tetrahydrodipicolinate reductase: GN304_01345.
5) 2,3,4,5-Tetrahydrodipicolinate => N-Succinyl-2-L-amino-6-oxoheptanedioate. Succinyl-CoA + 2,3,4,5-Tetrahydrodipicolinate + H2O <=> CoA + N-Succinyl-2-L-amino-6-oxoheptanedioate (R04365, EC 2.3.1.117). Catalysed by 2,3,4,5-tetrahydropyridine-2,6-dicarboxylate N-succinyltransferase: dapD (GN304_03295).
6) N-Succinyl-2-L-amino-6-oxoheptanedioate <=> N-Succinyl-LL-2,6-diaminoheptanedioate. N-Succinyl-LL-2,6-diaminoheptanedioate + 2-Oxoglutarate <=> N-Succinyl-2-L-amino-6-oxoheptanedioate + L-Glutamate (R04475, EC 2.6.1.17). Catalysed by acetylornithine/N-succinyldiaminopimelate aminotransferase: GN304_08175.
7) N-Succinyl-LL-2,6-diaminoheptanedioate => LL-2,6-Diaminoheptanedioate. N-Succinyl-LL-2,6-diaminoheptanedioate + H2O <=> Succinate + LL-2,6-Diaminoheptanedioate (R02734, EC 3.5.1.18). Catalysed by succinyl-diaminopimelate desuccinylase: dapE (GN304_03300).
8) LL-2,6-Diaminoheptanedioate <=> meso-2,6-Diaminoheptanedioate (R02735, EC 5.1.1.7). Catalysed by diaminopimelate epimerase: GN304_07935.
9) meso-2,6-Diaminoheptanedioate => L-Lysine. meso-2,6-Diaminoheptanedioate <=> L-Lysine + CO2 (R00451, EC 4.1.1.20). Catalysed by diaminopimelate decarboxylase: lysA (GN304_03735).

## Further reactions
meso-2,6-Diaminoheptanedioate => UDP-N-acetylmuramoyl-L-alanyl-gamma-D-glutamyl-meso-2,6-diaminopimelate. ATP + UDP-N-acetylmuramoyl-L-alanyl-D-glutamate + meso-2,6-Diaminoheptanedioate <=> ADP + Orthophosphate + UDP-N-acetylmuramoyl-L-alanyl-gamma-D-glutamyl-meso-2,6-diaminopimelate (R02788, EC 6.3.2.13). Catalysed by UDP-N-acetylmuramoyl-L-alanyl-D-glutamate--2,6-diaminopimelate ligase: GN304_05675.
UDP-N-acetylmuramoyl-L-alanyl-gamma-D-glutamyl-meso-2,6-diaminopimelate => UDP-N-acetylmuramoyl-L-alanyl-D-glutamyl-6-carboxy-L-lysyl-D-alanyl-D-alanine. ATP + UDP-N-acetylmuramoyl-L-alanyl-gamma-D-glutamyl-meso-2,6-diaminopimelate + D-Alanyl-D-alanine <=> ADP + Orthophosphate + UDP-N-acetylmuramoyl-L-alanyl-D-glutamyl-6-carboxy-L-lysyl-D-alanyl-D-alanine (R04617, EC 6.3.2.10). Catalysed by UDP-N-acetylmuramoyl-tripeptide--D-alanyl-D-alanine ligase: murF (GN304_05680).
L-Homoserine <=> L-Aspartate 4-semialdehyde. L-Homoserine + NAD+ <=> L-Aspartate 4-semialdehyde + NADH + H+ (R01773, EC 1.1.1.3). Catalysed by homoserine dehydrogenase: GN304_00950.
L-Homoserine <=> L-Aspartate 4-semialdehyde. L-Homoserine + NADP+ <=> L-Aspartate 4-semialdehyde + NADPH + H+ (R01775, EC 1.1.1.3). Catalysed by homoserine dehydrogenase: GN304_00950.

Name of this pathway: Lysine biosynthesis - Bombella sp. ESL0368
KEGG pathway bob00300
Class: Metabolism > Amino acid metabolism

## Modules complete in this genome
Lysine biosynthesis, succinyl-DAP pathway, aspartate => lysine (M00016)
